Organism: Rattus norvegicus (translated from human by orthology)
Evidence: text mining, prediction, high-throughput screens or automatic expansion of pathway diagrams; not curated as such by hand

Text-mined or predicted regulation:
1. Edn1 (Endothelin-1) acts on [this gene product] [REACH, Sparser; PMID 28696251, 29748711]
2. Fos (Protein c-Fos) induces transcription of [this gene product] [ExTRI; PMID 15972968]
3. Transcription factors without a cited paper, each regulates transcription of [this gene product]: A0A0G2K7Q3, A0A8I5ZJF5, A6JIQ4, A6JL80, A6K2T4, A6KCI3, A6KIC0, Arid2, Arid3a, Brf2, Cux1, Elk1, F7EYG9, Foxk2, Mxi1, Nfyb, Nr2c2, Pknox1, Sox9, Sp1, Sp4, Srebf1, Stat5b, Tcf7, Tgif2, Yy1, Zeb2 [ReMap, DoRothEA confidence D]; A0A8I5ZMQ8, E2f4, Ets1, Foxa1, Gata2, Hnf4a, Prdm14 [PAZAR, DoRothEA confidence D]; A6JL60, Bdp1, Ep300, Gtf2b, Polr3a [ENCODE-proximal]; Egr1 [PAZAR, ReMap, DoRothEA confidence B]; Klf5, Nfe2l2 [ARACNe-GTEx, ReMap, DoRothEA confidence C]; Tbp [ENCODE-proximal, ReMap, DoRothEA confidence D]

Target: A0A8I5ZKN1
Identifier: A0A8I5ZKN1